CTP biosynthesis via salvage pathway in Photorhabdus thracensis

Class: Pyrimidine metabolism. Proteins placed by automatic annotation (unreviewed entries).

Sub-pathway: CTP from cytidine
Step 1 of 3: uridine/cytidine kinase (EC 2.7.1.48). Genes: udk (VY86_15430, A0A0F7LRD9)
  uridine + ATP = UMP + ADP + H(+) [RHEA:16825]
  cytidine + ATP = CMP + ADP + H(+) [RHEA:24674]
